urea cycle

Organism: Oryza meridionalis
Source: OmeridionalisCyc enzyme list, placed on PMN pathways by enzyme name (computationally predicted pathway/genome database)

Reaction steps:
1. 2 ATP + hydrogen carbonate + ammonium => 2 ADP + phosphate + carbamoyl phosphate + 2 H+ (EC 6.3.4.16; RXN-13202)
   enzyme: ammonia-dependent carbamoyl-phosphate synthase, encoded by OMERI02G28530, OMERI10G12760
2. L-ornithine + carbamoyl phosphate <=> H+ + L-citrulline + phosphate (EC 2.1.3.3; ORNCARBAMTRANSFER-RXN)
   enzyme: ornithine carbamoyltransferase, encoded by OMERI02G28290
   follows step 5
3. L-aspartate + L-citrulline + ATP => H+ + L-arginino-succinate + diphosphate + AMP (EC 6.3.4.5; ARGSUCCINSYN-RXN)
   enzyme: argininosuccinate synthase, encoded by OMERI12G04380
4. L-arginino-succinate => L-arginine + fumarate (EC 4.3.2.1; ARGSUCCINLYA-RXN)
   enzyme: argininosuccinate lyase, encoded by OMERI03G36170
5. H2O + L-arginine => urea + L-ornithine (EC 3.5.3.1; ARGINASE-RXN)
   no enzyme is linked to this step in the database

Genes (5): OMERI02G28530, OMERI10G12760, OMERI02G28290, OMERI12G04380, OMERI03G36170

Identifier: PWY-4984
Synonyms: Krebs ornithine cycle; Krebs-Henseleit cycle
Pathway class: Nitrogen Compound Metabolism
Evidence in the reference record: computational

Summary (from the reference record of this pathway):
General background: L-arginine is an essential protein amino acid which is involved in a variety of vital cellular and developmental functions and is metabolized in several pathways, e.g. in the urea cycle (this pathway). Arginine contributes to the biosynthesis of polyamines (compare superpathway of polyamine biosynthesis), represents a storage and transport form of nitrogen and is a precursor for the formation of the signaling molecule nitric oxide (NO) (see citrulline-nitric oxide cycle) [PMID 13958361]. It has been shown that in plants arginine embodies the highest amount of free amino acid nitrogen which can reach up to 50% in developing seedlings [PMID 16666818]. In this cycle urea is formed from two amino groups stemming from arginine and ammonia. In comparison to ammonia urea is a rather nontoxic compound and may serve as storage compound for recyclable nitrogen. About the pathway: Most but not all enzymes involved in the urea cycle have been characterized in plants. While information about argininosuccinate synthase and carbamoyl phosphate synthase (ammonia) remains sparse the three residual enzymes, ornithine carbamoyltransferase, argininosuccinate lyase and arginase have been distinguished in Arabidopsis thaliana. The cDNA encoding for ornithine carbamoyltransferase (OTC) catalyzing the formation of citrulline has been identified from a T-DNA-tagged mutant [PMID 10561504] and the argininosuccinate lyase, the enzyme that reversibly converts argininosuccinate to arginine and fumarate has been partially purified from Arabidopsis [PMID 17651442]. The last step in the pathway the hydrolyzation of arginine to form ornithine under the liberation of urea is catalyzed by arginase. The enzymatic activity has bee confirmed by functional complementation of an arginase-deficient yeast mutant [PMID 7770544]. Arginase has been localized to mitochondria in soybean [PMID 10787060] which is also expected to be the case for other plants. Therefore arginine must enter the mitochondrion for further metabolization (e.g. arginase), and the resulting ornithine is exported from this organelle indicating the existence of amino acid transporters involved in the pathway. Recently mitochondrial transporters specific for arginine have been found and characterized in Arabidopsis supporting the current view of the pathway [PMID 16730327].
